Alcaligenes sp. CHO6 (Dengtongchu/Genome-metabolic-model): Carbohydrates and related molecules
Organism: Alcaligenes sp. CHO6
10 reactions and 5 genes.
The model file names no subsystems; reactions are grouped by the subsystem or pathway that their identifiers have in BiGG, VMH, KEGG or MetaCyc, so a group may be only a fragment of its pathway.

- H2O + NAD+ + Propanal => 2 H+ + NADH + Propionate (n-C3:0) in the cytosol. Aldehyde dehydrogenase  propanal  NAD, encoded by WP_003804351.1.
- Aminoacetaldehyde C2H5NO + H2O + NAD+ => Glycine + 2 H+ + NADH in the cytosol. Aldehyde dehydrogenase  aminoacetaldehyde  NAD, encoded by WP_003804351.1.
- H2O + S Methylmalonate semialdehyde + NAD+ => 2 H+ + Methylmalonate + NADH in the cytosol. Aldehyde dehydrogenase  methylmalonate semialdehyde  NAD, encoded by WP_003804351.1.
- H2O + NAD+ + Pentanal => 2 H+ + NADH + Pentanoate in the cytosol. Aldehyde dehydrogenase  pentanal  NAD (EC 1.2.1.19, 1.2.1.24, 1.2.1.3), encoded by WP_003804351.1.
- H2O + Hexanal + NAD+ => 2 H+ + Hexanoate (n-C6:0) + NADH in the cytosol. Aldehyde dehydrogenase  hexanal  NAD (EC 1.2.1.3, 1.2.1.36, 1.2.1.48, 1.2.1.5), encoded by WP_003804351.1.
- L-Arabinose + H+ + NADPH <=> L Arabinitol + NADP+ in the cytosol. Arabinose reductase (EC 1.1.1.2, 1.1.1.21), encoded by WP_336579978.1.
- Formamide + H2O => Formate + Ammonium in the cytosol. FORAMD (EC 3.5.1.49), encoded by WP_003800092.1 or WP_131071172.1.
- 2 Glyoxylate + H+ => 2 Hydroxy 3 oxopropanoate + CO2 in the cytosol. Glyoxalate carboligase (EC 4.1.1.47), no gene assigned.
- (R)-Glycerate + NAD+ <=> 2 Hydroxy 3 oxopropanoate + H+ + NADH in the cytosol. 2 hydroxy 3 oxopropionate reductase  NAD (EC 1.1.1.60), encoded by WP_003805587.1.
- 2-Inosose + ATP => ADP + Dihydroxyacetone phosphate + 2 H+ + Malonate semialdehyde in the cytosol. Inositol catabolic reactions  lumped, no gene assigned.

Genes: WP_003804351.1, WP_336579978.1, WP_003800092.1, WP_131071172.1, WP_003805587.1